Organism: Aliirhizobium smilacinae. Proteins placed by automatic annotation (unreviewed entries).

Sub-pathway: glutaryl-CoA from L-lysine
Step 6 of 6: dihydrolipoyllysine-residue succinyltransferase (EC 2.3.1.61). Genes: odhB (FHP24_23715, A0A5C4XBG0)
  N(6)-[(R)-dihydrolipoyl]-L-lysyl-[protein] + succinyl-CoA = N(6)-[(R)-S(8)-succinyldihydrolipoyl]-L-lysyl-[protein] + CoA [RHEA:15213]

Pathway: L-lysine degradation via saccharopine pathway (amino-acid degradation) in Aliirhizobium smilacinae.
